# Protein homeostasis > ubiquitin-proteasome system > ubiquitin-fold protein deconjugation > SUMO deconjugation > peptidase (DeSI)

Organism: Spirodela polyrhiza
Source: MapMan bin assignment (MapMan store resource 545)

Genes assigned to this bin (1):
- spipo1g0008000

Identifier: 19.2.3.2.5
Parent bin: Protein homeostasis > ubiquitin-proteasome system > ubiquitin-fold protein deconjugation > SUMO deconjugation
